Pathway: Endocytosis - Gossypium raimondii
KEGG pathway gra04144
Organism: Gossypium raimondii (Eukaryotes > Plants > Eudicots > Mallow family)
Projected from a reference pathway through KEGG orthologs, so not all of it need apply to this organism.
Class: Cellular Processes > Transport and catabolism

Endocytosis is a mechanism for cells to remove ligands, nutrients, and plasma membrane (PM) proteins, and lipids from the cell surface, bringing them into the cell interior. Transmembrane proteins entering through clathrin-dependent endocytosis (CDE) have sequences in their cytoplasmic domains that bind to the APs (adaptor-related protein complexes) and enable their rapid removal from the PM. In addition to APs and clathrin, there are numerous accessory proteins including dynamin. Depending on the various proteins that enter the endosome membrane, these cargoes are sorted to distinct destinations. Some cargoes, such as nutrient receptors, are recycled back to the PM. Ubiquitylated membrane proteins, such as activated growth-factor receptors, are sorted into intraluminal vesicles and eventually end up in the lysosome lumen via multivesicular endosomes (MVEs). There are distinct mechanisms of clathrin-independent endocytosis (CIE) depending upon the cargo and the cell type.

[Interactions and regulation (reference wiring, genes placed by orthology)]
* 105777663 [CHMP5]/105770686 [CHMP5] binds 105792601 [VPS4] group (105792601 [VPS4], 105790013 [VPS4], 105767461 [VPS4], 105799210 [VPS4]).
* 105792601 [VPS4] group binds 105781265 [VTA1]/105768496 [VTA1].
* 105763998 [CHMP7] binds 105790804 [CHMP4A_B] group (105790804 [CHMP4A_B], 105792924 [CHMP4A_B], 105773994 [CHMP4A_B], 105783918 [CHMP4A_B], 105770673 [CHMP4A_B]).
* 105790804 [CHMP4A_B] group binds 105794767 [PDCD6IP].
* 105777561 [CHMP1]/105774063 [CHMP1]/105769785 [CHMP1] binds the complex of 105792601 [VPS4] group + 105781265 [VTA1]/105768496 [VTA1] and 105794832 [CHMP2A] group (105794832 [CHMP2A], 105776243 [CHMP2A], 105774178 [CHMP2A], 105798195 [CHMP2B], 105767891 [CHMP2B]).

[Genes]
* 105786395: phosphatidylinositol 4-phosphate 5-kinase 9 [K00889; EC 2.7.1.68]
* 105788327: phosphatidylinositol 4-phosphate 5-kinase 4 [K00889; EC 2.7.1.68]
* 105787346: phosphatidylinositol 4-phosphate 5-kinase 5 [K00889; EC 2.7.1.68]
* 105791551: phosphatidylinositol 4-phosphate 5-kinase 10 [K00889; EC 2.7.1.68]
* 105795477: phosphatidylinositol 4-phosphate 5-kinase 8 [K00889; EC 2.7.1.68]
* 105780930: phosphatidylinositol 4-phosphate 5-kinase 6 isoform X1 [K00889; EC 2.7.1.68]
* 105776478: LOW QUALITY PROTEIN: phosphatidylinositol 4-phosphate 5-kinase 6 [K00889; EC 2.7.1.68]
* 105781219: phosphatidylinositol 4-phosphate 5-kinase 4 [K00889; EC 2.7.1.68]
* 105769617: phosphatidylinositol 4-phosphate 5-kinase 1 [K00889; EC 2.7.1.68]
* 105770209: phosphatidylinositol 4-phosphate 5-kinase 1 [K00889; EC 2.7.1.68]
* 105770518: phosphatidylinositol 4-phosphate 5-kinase 6 [K00889; EC 2.7.1.68]
* 105767918: phosphatidylinositol 4-phosphate 5-kinase 9 isoform X1 [K00889; EC 2.7.1.68]
* 105779669: phosphatidylinositol 4-phosphate 5-kinase 7 [K00889; EC 2.7.1.68]
* 105762438: phosphatidylinositol 4-phosphate 5-kinase 10 [K00889; EC 2.7.1.68]
* 105775224: phospholipase D zeta 1 isoform X1 [K01115; EC 3.1.4.4]
* 105784021: phospholipase D delta isoform X1 [K01115; EC 3.1.4.4]
* 105768988: phospholipase D alpha 1 [K01115; EC 3.1.4.4]
* 105788001: phospholipase D alpha 4 [K01115; EC 3.1.4.4]
* 105787428: phospholipase D delta [K01115; EC 3.1.4.4]
* 105792161: phospholipase D gamma 1 isoform X1 [K01115; EC 3.1.4.4]
* 105776191: phospholipase D alpha 1 [K01115; EC 3.1.4.4]
* 105767382: phospholipase D alpha 1 isoform X1 [K01115; EC 3.1.4.4]
* 105777144: phospholipase D zeta 1 isoform X1 [K01115; EC 3.1.4.4]
* 105770010: phospholipase D delta [K01115; EC 3.1.4.4]
* 105772455: phospholipase D alpha 1 isoform X1 [K01115; EC 3.1.4.4]
* 105796852: phospholipase D zeta 1 [K01115; EC 3.1.4.4]
* 105802630: phospholipase D gamma 1 isoform X1 [K01115; EC 3.1.4.4]
* 105802636: phospholipase D gamma 1 [K01115; EC 3.1.4.4]
* 105761084: phospholipase D zeta 2 isoform X2 [K01115; EC 3.1.4.4]
* 105762843: phospholipase D delta isoform X1 [K01115; EC 3.1.4.4]
* 105763204: phospholipase D delta [K01115; EC 3.1.4.4]
* 105763813: phospholipase D beta 1 [K01115; EC 3.1.4.4]
* 105792766: dynamin-2A [K01528; EC 3.6.5.5]
* 105776979: dynamin-2B isoform X1 [K01528; EC 3.6.5.5]
* 105772645: clathrin heavy chain 1 [K04646]
* 105776504: clathrin heavy chain 1 [K04646]
* 105779595: clathrin heavy chain 1 [K04646]
* 105782549: clathrin heavy chain 1 [K04646]
* 105789999: AP-2 complex subunit alpha-1 [K11824]
* 105799176: AP-2 complex subunit alpha-1 [K11824]
* 105789342: AP-2 complex subunit mu isoform X1 [K11826]
* 105801991: AP-2 complex subunit mu [K11826]
* 105772879: AP-2 complex subunit sigma [K11827]
* 105788831: uncharacterized protein LOC105788831 [K12471]
* 105792975: clathrin interactor EPSIN 1 isoform X1 [K12471]
* 105796402: clathrin interactor EPSIN 2 isoform X1 [K12471]
* 105776247: clathrin interactor EPSIN 3 isoform X1 [K12471]
* 105775915: epsin-3 [K12471]
* 105769328: clathrin interactor EPSIN 1 [K12471]
* 105772648: ENTH domain-containing protein C794.11c [K12471]
* 105783474: uncharacterized protein LOC105783474 isoform X1 [K12472]
* 105800671: uncharacterized protein LOC105800671 [K12472]
* 105787465: protein EARLY-RESPONSIVE TO DEHYDRATION 7, chloroplastic [K19366]
* 105762932: protein EARLY-RESPONSIVE TO DEHYDRATION 7, chloroplastic [K19366]
* 105769986: actin-related protein 2 [K17260]
* 105785839: actin-related protein 3 [K18584]
* 105794578: actin-related protein 3 [K18584]
* 105764304: actin-related protein 3 [K18584]
* 105777380: actin-related protein 2/3 complex subunit 1A isoform X1 [K05757]
* 105800633: actin-related protein 2/3 complex subunit 2B [K05758]
* 105763102: actin-related protein 2/3 complex subunit 2A isoform X2 [K05758]
* 105791036: actin-related protein 2/3 complex subunit 3 [K05756]
* 105765951: actin-related protein 2/3 complex subunit 3 [K05756]
* 105796514: actin-related protein 2/3 complex subunit 4 isoform X1 [K05755]
* 105801897: actin-related protein 2/3 complex subunit 5A [K05754]
* 105763740: actin-related protein 2/3 complex subunit 5A [K05754]
* 105776359: stromal 70 kDa heat shock-related protein, chloroplastic [K03283]
* 105786505: heat shock cognate 70 kDa protein 2 [K03283]
* 105788843: heat shock cognate 70 kDa protein 2 isoform X3 [K03283]
* 105789234: heat shock 70 kDa protein [K03283]
* 105796331: heat shock 70 kDa protein 6, chloroplastic [K03283]
* 105799859: heat shock cognate 70 kDa protein [K03283]
* 105761823: heat shock cognate 70 kDa protein 2 [K03283]
* 105800462: heat shock 70 kDa protein 6, chloroplastic [K03283]
* 105778493: heat shock cognate 70 kDa protein 2 [K03283]
* 105768645: heat shock cognate 70 kDa protein 2 [K03283]
* 105782398: heat shock 70 kDa protein [K03283]
* 105772647: heat shock 70 kDa protein 4 [K03283]
* 105761050: F-actin-capping protein subunit alpha [K10364]
* 105769881: probable F-actin-capping protein subunit beta [K10365]
* 105788424: vacuolar protein sorting-associated protein 29 isoform X1 [K18467]
* 105764526: vacuolar protein sorting-associated protein 29 [K18467]
* 105802037: vacuolar protein sorting-associated protein 29 [K18467]
* 105804205: vacuolar protein sorting-associated protein 29 [K18467]
* 105763654: vacuolar protein sorting-associated protein 29 [K18467]
* 105797246: vacuolar protein sorting-associated protein 29-like isoform X1 [K18467]
* 105793668: vacuolar protein sorting-associated protein 26A isoform X1 [K18466]
* 105791209: vacuolar protein sorting-associated protein 26A [K18466]
* 105765424: vacuolar protein sorting-associated protein 26A [K18466]
* 105799321: vacuolar protein sorting-associated protein 26A isoform X2 [K18466]
* 105800171: vacuolar protein sorting-associated protein 26A isoform X1 [K18466]
* 105784231: vacuolar protein sorting-associated protein 35B isoform X1 [K18468]
* 105769243: vacuolar protein sorting-associated protein 35B isoform X1 [K18468]
* 105802180: vacuolar protein sorting-associated protein 35A isoform X1 [K18468]
* 105794653: AMSH-like ubiquitin thioesterase 2 isoform X3 [K11866; EC 3.4.19.12]
* 105777932: AMSH-like ubiquitin thioesterase 3 [K11866; EC 3.4.19.12]
* 105800079: AMSH-like ubiquitin thioesterase 1 [K11866; EC 3.4.19.12]
* 105798880: AMSH-like ubiquitin thioesterase 3 [K11866; EC 3.4.19.12]
* 105801722: AMSH-like ubiquitin thioesterase 1 [K11866; EC 3.4.19.12]
* 105788062: ras-related protein Rab7 [K07897; EC 3.6.5.2]
* 105795301: ras-related protein Rab7 [K07897; EC 3.6.5.2]
* 105777731: ras-related protein Rab7 isoform X2 [K07897; EC 3.6.5.2]
* 105770266: ras-related protein Rab7 isoform X2 [K07897; EC 3.6.5.2]
* 105781833: ras-related protein Rab7 [K07897; EC 3.6.5.2]
* 105770469: ras-related protein Rab7 [K07897; EC 3.6.5.2]
* 105797015: ras-related protein Rab7 isoform X2 [K07897; EC 3.6.5.2]
* 105799076: ras-related protein Rab7 [K07897; EC 3.6.5.2]
* 105762857: ras-related protein Rab7 [K07897; EC 3.6.5.2]
* 105763667: ras-related protein Rab7 [K07897; EC 3.6.5.2]
* 105766595: protein ELC [K12183]
* 105777019: protein ELC-like [K12183]
* 105772569: protein ELC [K12183]
* 105768838: LOW QUALITY PROTEIN: vacuolar protein sorting-associated protein 28 homolog 1 [K12184]
* 105776737: vacuolar protein sorting-associated protein 28 homolog 2 [K12184]
* 105772305: vacuolar protein sorting-associated protein 28 homolog 1 [K12184]
* 105798957: vacuolar protein sorting-associated protein 28 homolog 1 [K12184]
* 105767758: vacuolar protein-sorting-associated protein 37 homolog 1 [K12185]
* 105761791: vacuolar protein-sorting-associated protein 37 homolog 1 [K12185]
* 105780641: vacuolar protein sorting-associated protein 22 homolog 1 [K12188]
* 105782407: vacuolar protein sorting-associated protein 36 [K12190]
* 105800822: vacuolar protein sorting-associated protein 36-like isoform X1 [K12190]
* 105789389: vacuolar protein sorting-associated protein 25 [K12189]
* 105779684: vacuolar protein sorting-associated protein 20 homolog 1 [K12195]
* 105790804: vacuolar protein sorting-associated protein 32 homolog 2 [K12194]
* 105792924: vacuolar protein sorting-associated protein 32 homolog 2 [K12194]
* 105773994: vacuolar protein sorting-associated protein 32 homolog 2 [K12194]
* 105783918: vacuolar protein sorting-associated protein 32 homolog 2 [K12194]
* 105770673: vacuolar protein sorting-associated protein 32 homolog 2 [K12194]
* 105788990: vacuolar protein sorting-associated protein 24 homolog 1 [K12193]
* 105780022: vacuolar protein sorting-associated protein 24 homolog 1 isoform X1 [K12193]
* 105777905: vacuolar protein sorting-associated protein 24 homolog 1 isoform X1 [K12193]
* 105794832: vacuolar protein sorting-associated protein 2 homolog 1 [K12191]
* 105776243: vacuolar protein sorting-associated protein 2 homolog 2 [K12191]
* 105774178: vacuolar protein sorting-associated protein 2 homolog 1 [K12191]
* 105798195: vacuolar protein sorting-associated protein 2 homolog 3 [K12192]
* 105767891: vacuolar protein sorting-associated protein 2 homolog 3 [K12192]
* 105763998: uncharacterized protein LOC105763998 isoform X1 [K15053]
* 105792601: protein SUPPRESSOR OF K(+) TRANSPORT GROWTH DEFECT 1 [K12196]
* 105790013: protein SUPPRESSOR OF K(+) TRANSPORT GROWTH DEFECT 1 [K12196]
* 105767461: protein SUPPRESSOR OF K(+) TRANSPORT GROWTH DEFECT 1 [K12196]
* 105799210: protein SUPPRESSOR OF K(+) TRANSPORT GROWTH DEFECT 1 [K12196]
* 105781265: protein HOMOLOG OF MAMMALIAN LYST-INTERACTING PROTEIN 5 [K12199]
* 105768496: protein HOMOLOG OF MAMMALIAN LYST-INTERACTING PROTEIN 5 [K12199]
* 105777561: ESCRT-related protein CHMP1B [K12197]
* 105774063: ESCRT-related protein CHMP1B [K12197]
* 105769785: ESCRT-related protein CHMP1B [K12197]
* 105777663: vacuolar protein sorting-associated protein 60.1 [K12198]
* 105770686: vacuolar protein sorting-associated protein 60.2 [K12198]
* 105794767: vacuolar-sorting protein BRO1 [K12200]
* 105789199: uncharacterized protein LOC105789199 [K19367]
* 105765147: uncharacterized protein LOC105765147 [K19367]
* 105801895: uncharacterized protein LOC105801895 [K19367]
* 105766635: sorting nexin 1 [K17917]
* 105799652: sorting nexin 1 [K17917]
* 105784750: ras-related protein Rab5 [K07888]
* 105781173: EH domain-containing protein 1 isoform X1 [K12483]
* 105777934: EH domain-containing protein 2 [K12483]
* 105761174: EH domain-containing protein 1 [K12483]
* 105783123: vacuolar protein sorting-associated protein 45 homolog isoform X1 [K12479]
* 105786466: ras-related protein RABE1c [K07901]
* 105782301: ras-related protein RABE1c [K07901]
* 105773962: ras-related protein RABE1c [K07901]
* 105784073: ras-related protein RABE1c [K07901]
* 105768224: ras-related protein RABE1c [K07901]
* 105768727: ras-related protein RABE1c [K07901]
* 105799878: ras-related protein RABE1a isoform X1 [K07901]
* 105777815: ras-related protein RABE1c-like isoform X1 [K07901]
* 105791612: ras-related protein Rab11C [K07904]
* 105795736: ras-related protein RABA3 [K07904]
* 105785458: ras-related protein RABA4d [K07904]
* 105787806: ras-related protein Rab11A [K07904]
* 105788776: ras-related protein Rab11C isoform X1 [K07904]
* 105791794: ras-related protein RABA4c [K07904]
* 105789985: ras-related protein Rab11C [K07904]
* 105796438: ras-related protein RABA5e [K07904]
* 105795513: ras-related protein RABA2a [K07904]
* 105765955: ras-related protein Rab11C [K07904]
* 105776207: ras-related protein RABA1c [K07904]
* 105775085: ras-related protein Rab2BV [K07904]
* 105777866: ras-related protein RABA5c [K07904]
* 105774274: ras-related protein RABA1c [K07904]
* 105779259: ras-related protein Rab11C [K07904]
* 105776984: ras-related protein RABA5a [K07904]
* 105773507: ras-related protein RABA1c [K07904]
* 105770004: ras-related protein Rab11C [K07904]
* 105772528: ras-related protein RABA5a [K07904]
* 105769146: ras-related protein RABA1c [K07904]
* 105799529: ras-related protein RABA4d [K07904]
* 105802270: ras-related protein Rab11A [K07904]
* 105804164: ras-related protein Rab11A [K07904]
* 105802822: ras-related protein RABA3 [K07904]
* 105763041: ras-related protein RABA2a [K07904]
* 105796398: ras-related protein RABA5e [K07904]
* 105778068: ras-related protein RABA1f [K07904]
* 105783381: ras-related protein RABA1f [K07904]
* 105790340: kinesin-like protein KIN-UB [K10396; EC 5.6.1.3]
* 105802607: kinesin-like protein KIN-UB isoform X1 [K10396; EC 5.6.1.3]
* 105782181: ADP-ribosylation factor GTPase-activating protein AGD5 isoform X1 [K12486]
* 105775050: ADP-ribosylation factor GTPase-activating protein AGD12 [K12486]
* 105776751: probable ADP-ribosylation factor GTPase-activating protein AGD11 [K12486]
* 105778067: ADP-ribosylation factor GTPase-activating protein AGD5 [K12486]
* 105774543: probable ADP-ribosylation factor GTPase-activating protein AGD13 isoform X1 [K12486]
* 105769657: probable ADP-ribosylation factor GTPase-activating protein AGD13 [K12486]
* 105770500: probable ADP-ribosylation factor GTPase-activating protein AGD11 isoform X1 [K12486]
* 105768321: ADP-ribosylation factor GTPase-activating protein AGD5 isoform X1 [K12486]
* 105774353: ADP-ribosylation factor GTPase-activating protein AGD3 [K12489]
* 105788639: ADP-ribosylation factor GTPase-activating protein AGD1 [K12489]
* 105794815: ADP-ribosylation factor GTPase-activating protein AGD3 isoform X1 [K12489]
* 105794313: ADP-ribosylation factor GTPase-activating protein AGD2 isoform X1 [K12489]
* 105764405: ADP-ribosylation factor GTPase-activating protein AGD4 isoform X1 [K12489]
* 105782869: ADP-ribosylation factor GTPase-activating protein AGD4 isoform X1 [K12489]
* 105786477: ADP-ribosylation factor GTPase-activating protein AGD7 [K12492]
* 105780277: probable ADP-ribosylation factor GTPase-activating protein AGD6 [K12492]
* 105799866: probable ADP-ribosylation factor GTPase-activating protein AGD6 [K12492]
* 105789353: probable ADP-ribosylation factor GTPase-activating protein AGD8 [K12493]
* 105765003: probable ADP-ribosylation factor GTPase-activating protein AGD9 [K12493]
* 105801995: probable ADP-ribosylation factor GTPase-activating protein AGD8 [K12493]
* 105800312: probable ADP-ribosylation factor GTPase-activating protein AGD9 [K12493]
* 105791633: brefeldin A-inhibited guanine nucleotide-exchange protein 2 [K18442]
* 105795024: brefeldin A-inhibited guanine nucleotide-exchange protein 1 isoform X1 [K18442]
* 105790339: brefeldin A-inhibited guanine nucleotide-exchange protein 2 [K18442]
* 105762694: brefeldin A-inhibited guanine nucleotide-exchange protein 1 isoform X1 [K18442]
* 105802600: brefeldin A-inhibited guanine nucleotide-exchange protein 2 [K18442]
* 105779863: brefeldin A-inhibited guanine nucleotide-exchange protein 1 isoform X1 [K18442]
* 105798157: ARF guanine-nucleotide exchange factor GNL1 isoform X1 [K18443]
* 105769188: ARF guanine-nucleotide exchange factor GNL2 [K18443]
* 105779596: ARF guanine-nucleotide exchange factor GNOM [K18443]
* 105780543: ARF guanine-nucleotide exchange factor GNL1 isoform X1 [K18443]
* 105768803: ADP-ribosylation factor isoform X1 [K07937]
* 105795049: ADP-ribosylation factor [K07937]
* 105785781: ADP-ribosylation factor 2 [K07937]
* 105790417: ADP-ribosylation factor [K07937]
* 105794648: ADP-ribosylation factor 2-B [K07937]
* 105791480: ADP-ribosylation factor [K07937]
* 105764035: ADP-ribosylation factor [K07937]
* 105781085: ADP-ribosylation factor 2 [K07937]
* 105781554: ADP-ribosylation factor 2 [K07937]
* 105782784: ADP-ribosylation factor 2-B isoform X2 [K07937]
* 105779497: uncharacterized protein LOC105779497 [K07937]
* 105783283: ADP-ribosylation factor 2-B [K07937]
* 105802935: ADP-ribosylation factor [K07937]
* 105803960: ADP-ribosylation factor 2 isoform X1 [K07937]
* 105792689: uncharacterized protein LOC105792689 [K07937]
* 105761536: uncharacterized protein LOC105761536 [K07937]
